A KEGG organism pathway
Organism: Agrococcus sp. SGAir0287 (Prokaryotes > Bacteria > Actinomycetota > Agrococcus)
Projected from a reference pathway through KEGG orthologs, so not all of it need apply to this organism.

Genes
  C1N71_10905: 5-formyltetrahydrofolate cyclo-ligase [K01934; EC 6.3.3.2]
  C1N71_09505: dihydrofolate reductase [K00287; EC 1.5.1.3]
  C1N71_11315: serine hydroxymethyltransferase [K00600; EC 2.1.2.1]
  C1N71_09510: thymidylate synthase [K00560; EC 2.1.1.45]

Name of this pathway: Folate transport and metabolism - Agrococcus sp. SGAir0287
KEGG pathway agg04981
Class: Organismal Systems > Digestive system
